Mismatch repair - Gemmatimonas aurantiaca
KEGG pathway gau03430
Organism: Gemmatimonas aurantiaca (Prokaryotes > Bacteria > Gemmatimonadota > Gemmatimonas)
Derived from the reference map by orthology, which does not show that the pathway is active here.
Class: Genetic Information Processing > Replication and repair

Genes
  mutS (GAU_3911): DNA mismatch repair protein MutS [K03555]
  GAU_1892: DNA mismatch repair protein [K07456]
  mutL (GAU_1530): DNA mismatch repair protein MutL [K03572]
  GAU_0740: ATP-dependent DNA helicase [K03657; EC 5.6.2.4]
  GAU_1545: ATP-dependent DNA helicase [K03657; EC 5.6.2.4]
  xseA (GAU_1869): exodeoxyribonuclease VII large subunit [K03601; EC 3.1.11.6]
  xseB (GAU_1868): exodeoxyribonuclease VII small subunit [K03602; EC 3.1.11.6]
  recJ (GAU_1889): single-stranded-DNA-specific exonuclease [K07462; EC 3.1.-.-]
  ssb (GAU_1948): single-strand binding protein [K03111]
  ssb (GAU_1814): single-strand binding protein [K03111]
  dnaE (GAU_0737): DNA polymerase III alpha subunit [K02337; EC 2.7.7.7]
  dnaN (GAU_0002): DNA polymerase III beta subunit [K02338; EC 2.7.7.7]
  dnaX (GAU_1112): DNA polymerase III gamma and tau subunit [K02343; EC 2.7.7.7]
  holA (GAU_3913): putative DNA polymerase III delta subunit [K02340; EC 2.7.7.7]
  holB (GAU_2225): DNA polymerase III delta' subunit [K02341; EC 2.7.7.7]
  dnaQ (GAU_1880): DNA polymerase III epsilon subunit [K02342; EC 2.7.7.7]
  GAU_2562: exonuclease [K02342; EC 2.7.7.7]
  ligA (GAU_0790): NAD(+)-dependent DNA ligase [K01972; EC 6.5.1.2]
